MapMan bin: Phytohormone action > salicylic acid > conjugation and degradation
Species: Solanum lycopersicum
Database: MapMan bin assignment (MapMan store resource 539)
Identifier: 11.8.3
Parent bin: Phytohormone action > salicylic acid
Child terms with annotated genes: Phytohormone action > salicylic acid > conjugation and degradation > UDP-dependent glycosyl transferase (1)

Phytohormone action > salicylic acid > conjugation and degradation > UDP-dependent glycosyl transferase (1):
LOC101247047
